Pyridoxal phosphate biosynthesis in Phocaeicola salanitronis DSM 18170

Genome GCF_000190575.1 (Bacteroidota); 6 of 8 orthologous groups present.

- PdxB, 4-phosphoerythronate dehydrogenase (COG1052; EC 1.1.1.290): BACSA_RS07595 (WP_013617525.1, 319 aa)
- dxs, Deoxyxylulose-5-phosphate synthase (COG1154; EC 2.2.1.7): BACSA_RS08785 (WP_013617755.1, 635 aa)
- pdxA, 4-hydroxy-L-threonine phosphate dehydrogenase PdxA (COG1995; EC 1.1.1.262): BACSA_RS04065 (WP_013616848.1, 364 aa)
- pdxK, Pyridoxal/pyridoxine/pyridoxamine kinase (COG2240; EC 2.7.1.35): BACSA_RS03660 (WP_013616770.1, 335 aa)
- SNZ1, Pyridoxal 5'-phosphate synthase subunit PdxS (COG0214; EC 4.3.3.6): BACSA_RS10470 (WP_013618076.1, 291 aa)
- SNZ2, Pyridoxal 5'-phosphate synthase subunit PdxT (glutamine amidotransferase) (COG0311; EC 4.3.3.6): BACSA_RS10475 (WP_041584359.1, 190 aa)
Not found in this genome: pdxJ (COG0854), pdxH (COG0259)
